Pathway: Ubiquinone and other terpenoid-quinone biosynthesis - Flavobacterium galactosidilyticum
KEGG pathway fgc00130
Organism: Flavobacterium galactosidilyticum (Prokaryotes > Bacteria > Bacteroidota > Flavobacterium)
Genes are placed on KEGG's reference pathway by orthology. The organism may not use every step.
Class: Metabolism > Metabolism of cofactors and vitamins

Ubiquinone (UQ), also called coenzyme Q, and plastoquinone (PQ) are electron carriers in oxidative phosphorylation and photosynthesis, respectively. The quinoid nucleus of ubiquinone is derived from the shikimate pathway; 4-hydroxybenzoate is directly formed from chorismate in bacteria, while it can be formed from either chorismate or tyrosine in yeast. The following biosynthesis of terpenoid moiety involves reactions of prenylation, decarboxylation, and three hydroxylations alternating with three methylations. The order of these reactions are somewhat different between bacteria and yeast. Phylloquinone (vitamin K1), menaquinone (vitamin K2), and tocopherol (vitamin E) are fat-soluble vitamins. Phylloquinone is a compound present in all photosynthetic plants serving as a cofactor for photosystem I-mediated electron transport. Menaquinone is an obligatory component of the electron-transfer pathway in bacteria.

Menaquinone biosynthesis, chorismate (+ polyprenyl-PP) => menaquinol (module M00116, partly present):
Step 1: Chorismate <=> Isochorismate (R01717, EC 5.4.4.2). Catalysed by isochorismate synthase: LNP27_08290.
Step 2: Isochorismate => 2-Succinyl-5-enolpyruvyl-6-hydroxy-3-cyclohexene-1-carboxylate. Isochorismate + 2-Oxoglutarate <=> 2-Succinyl-5-enolpyruvyl-6-hydroxy-3-cyclohexene-1-carboxylate + CO2 (R08165, EC 2.2.1.9). Catalysed by 2-succinyl-5-enolpyruvyl-6-hydroxy-3-cyclohexene-1-carboxylate synthase: menD (LNP27_10370).
Step 3: 2-Succinyl-5-enolpyruvyl-6-hydroxy-3-cyclohexene-1-carboxylate => (1R,6R)-6-Hydroxy-2-succinylcyclohexa-2,4-diene-1-carboxylate. Reaction R08166. No gene is listed for this step.
Step 4: (1R,6R)-6-Hydroxy-2-succinylcyclohexa-2,4-diene-1-carboxylate => 2-Succinylbenzoate. 2-Succinylbenzoate + H2O <=> (1R,6R)-6-Hydroxy-2-succinylcyclohexa-2,4-diene-1-carboxylate (R04031, EC 4.2.1.113). Catalysed by o-succinylbenzoate synthase: LNP27_10425.
Step 5: 2-Succinylbenzoate => 2-Succinylbenzoyl-CoA. ATP + 2-Succinylbenzoate + CoA <=> AMP + Diphosphate + 2-Succinylbenzoyl-CoA (R04030, EC 6.2.1.26). Catalysed by o-succinylbenzoate---CoA ligase: LNP27_13070.
Step 6: 2-Succinylbenzoyl-CoA <=> 1,4-Dihydroxy-2-naphthoyl-CoA. 2-Succinylbenzoyl-CoA <=> 1,4-Dihydroxy-2-naphthoyl-CoA + H2O (R07263, EC 4.1.3.36). Catalysed by naphthoate synthase: LNP27_10395.
Step 7: 1,4-Dihydroxy-2-naphthoyl-CoA => 1,4-Dihydroxy-2-naphthoate. 1,4-Dihydroxy-2-naphthoyl-CoA + H2O <=> 1,4-Dihydroxy-2-naphthoate + CoA (R07262, EC 3.1.2.28). Catalysed by 1,4-dihydroxy-2-naphthoyl-CoA hydrolase: LNP27_08285.
Step 8: 1,4-Dihydroxy-2-naphthoate + all-trans-Polyprenyl diphosphate => Demethylmenaquinol. all-trans-Polyprenyl diphosphate + 1,4-Dihydroxy-2-naphthoate <=> Demethylmenaquinol + Diphosphate + CO2 (R10757, EC 2.5.1.74). Catalysed by 1,4-dihydroxy-2-naphthoate polyprenyltransferase: menA (LNP27_10410).
Step 9: Demethylmenaquinol => Menaquinol. Demethylmenaquinol + S-Adenosyl-L-methionine <=> Menaquinol + S-Adenosyl-L-homocysteine (R09736, EC 2.1.1.163). Catalysed by demethylmenaquinone methyltransferase / 2-methoxy-6-polyprenyl-1,4-benzoquinol methylase: ubiE (LNP27_02175).

Further reactions:
- 2-Methoxy-6-all-trans-polyprenyl-1,4-benzoquinol => 5-Methoxy-2-methyl-3-(all-trans-polyprenyl)benzene-1,4-diol. S-Adenosyl-L-methionine + 2-Methoxy-6-all-trans-polyprenyl-1,4-benzoquinol <=> S-Adenosyl-L-homocysteine + 5-Methoxy-2-methyl-3-(all-trans-polyprenyl)benzene-1,4-diol (R09737, EC 2.1.1.201). Catalysed by demethylmenaquinone methyltransferase / 2-methoxy-6-polyprenyl-1,4-benzoquinol methylase: ubiE.
- 3-(4-Hydroxyphenyl)pyruvate => Homogentisate. 3-(4-Hydroxyphenyl)pyruvate + Oxygen <=> Homogentisate + CO2 (R02521, EC 1.13.11.27). Catalysed by 4-hydroxyphenylpyruvate dioxygenase: hppD (LNP27_04675).
- 2-Polyprenyl-6-methoxy-1,4-benzoquinone + S-Adenosyl-L-methionine <=> 2-Polyprenyl-3-methyl-6-methoxy-1,4-benzoquinone + S-Adenosyl-L-homocysteine (R08774). Catalysed by demethylmenaquinone methyltransferase / 2-methoxy-6-polyprenyl-1,4-benzoquinol methylase: ubiE.
